Organism: Aureobasidium melanogenum CBS 110374. Proteins placed by automatic annotation (unreviewed entries).

Sub-pathway: S-methyl-5-thio-alpha-D-ribose 1-phosphate from S-methyl-5'-thioadenosine (phosphorylase route)
Step 1 of 1: S-methyl-5'-thioadenosine phosphorylase (EC 2.4.2.28). Genes: M437DRAFT_85852 (A0A074WFZ3)
  S-methyl-5'-thioadenosine + phosphate = 5-(methylsulfanyl)-alpha-D-ribose 1-phosphate + adenine [RHEA:11852]

Sub-pathway: L-methionine from S-methyl-5-thio-alpha-D-ribose 1-phosphate
Step 1 of 6: S-methyl-5-thioribose-1-phosphate isomerase (EC 5.3.1.23). Genes: MRI1 (M437DRAFT_47244, A0A074VSB0)
  5-(methylsulfanyl)-alpha-D-ribose 1-phosphate = 5-(methylsulfanyl)-D-ribulose 1-phosphate [RHEA:19989]
Step 2 of 6: methylthioribulose 1-phosphate dehydratase (EC 4.2.1.109). Genes: MDE1 (M437DRAFT_36039, A0A074WBB0)
  5-(methylsulfanyl)-D-ribulose 1-phosphate = 5-methylsulfanyl-2,3-dioxopentyl phosphate + H2O [RHEA:15549]
Step 3 of 6: acireductone synthase (EC 3.1.3.77). Genes: UTR4 (M437DRAFT_53731, A0A074WE27)
  5-methylsulfanyl-2,3-dioxopentyl phosphate + H2O = 1,2-dihydroxy-5-(methylsulfanyl)pent-1-en-3-one + phosphate [RHEA:21700]
Step 5 of 6: acireductone dioxygenase (Fe(2+)-requiring) (EC 1.13.11.54); acireductone dioxygenase (Ni(2+)-requiring) (EC 1.13.11.53). Genes: ADI1 (M437DRAFT_73661, A0A074VVD7)
  1,2-dihydroxy-5-(methylsulfanyl)pent-1-en-3-one + O2 = 4-methylsulfanyl-2-oxobutanoate + formate + 2 H(+) [RHEA:24504]
  1,2-dihydroxy-5-(methylsulfanyl)pent-1-en-3-one + O2 = 3-(methylsulfanyl)propanoate + CO + formate + 2 H(+) [RHEA:14161]

Pathway: L-methionine biosynthesis via salvage pathway (amino-acid biosynthesis) in Aureobasidium melanogenum CBS 110374.
